# Brassinosteroid biosynthesis - Citrus sinensis (Valencia orange)
KEGG pathway cit00905
Organism: Citrus sinensis (Valencia orange) (Eukaryotes > Plants > Eudicots > Rue family)
The steps and any description are KEGG's general ones. This genome's genes are matched to them by orthology.
Class: Metabolism > Metabolism of terpenoids and polyketides

Brassinosteroids are a group of plant steroid hormones that regulate growth and development. More than fifty naturally occurring brassinosteroids have been identified in a wide range of plant species. The most abundant and widely occurring brassinosteroids are C28 steroids, and among them brassinolide (BL) is the most biologically active. Plants have multiple pathways for biosynthesis of BL, which are derived from the steroid biosynthetic pathway. Two pathways from campestanol to castasterone (CS), C6 oxidation and the late-C6 oxidation pathways, operate in many plants. Another branching pathway, the early-C22 oxidation pathway, was demonstrated using a brassinosteroid-deficient mutant of Arabidopsis thaliana. Recently, a new shortcut pathway from campesterol to 6-deoxotyphasterol was demonstrated by a functional analysis of cytochrome P450 monooxygenases responsible for brassinosteroid biosynthesis. Thus, at least four pathways are involved in the biosynthesis of CS, and CS is further metabolized to BL by lactonization of the B ring.

Castasterone biosynthesis, plants, campesterol => castasterone (module M00371, complete in this genome)
Step 1: Campesterol => 22alpha-Hydroxy-campesterol. Campesterol + Oxygen + [Reduced NADPH---hemoprotein reductase] <=> 22alpha-Hydroxy-campesterol + [Oxidized NADPH---hemoprotein reductase] + H2O (R07445, EC 1.14.14.178). Catalysed by steroid 22S-hydroxylase: 102623486; steroid 22S-hydroxylase: 102607509, 102625685.
Step 2: 22alpha-Hydroxy-campesterol => (22S)-22-Hydroxycampest-4-en-3-one. 22alpha-Hydroxy-campesterol + [Reduced NADPH---hemoprotein reductase] + Oxygen <=> (22S)-22-Hydroxycampest-4-en-3-one + [Oxidized NADPH---hemoprotein reductase] + 2 H2O (R07446, EC 1.14.19.79). Catalysed by 3beta,22alpha-dihydroxysteroid 3-dehydrogenase: 102608450.
Step 3: (22S)-22-Hydroxycampest-4-en-3-one => 22alpha-Hydroxy-5alpha-campestan-3-one. (22S)-22-Hydroxycampest-4-en-3-one + NADPH + H+ <=> 22alpha-Hydroxy-5alpha-campestan-3-one + NADP+ (R07447, EC 1.3.1.22). Catalysed by steroid 5-alpha-reductase: 102609492.
Step 4: 22alpha-Hydroxy-5alpha-campestan-3-one => 3-Dehydro-6-deoxoteasterone. 22alpha-Hydroxy-5alpha-campestan-3-one + [Reduced NADPH---hemoprotein reductase] + Oxygen <=> 3-Dehydro-6-deoxoteasterone + [Oxidized NADPH---hemoprotein reductase] + H2O (R07791, EC 1.14.14.147). Catalysed by 3-epi-6-deoxocathasterone 23-monooxygenase: 102623590; 3-epi-6-deoxocathasterone 23-monooxygenase: 102610008.
Step 5: 3-Dehydro-6-deoxoteasterone <=> 6-Deoxotyphasterol. Reaction R07473. No gene is listed for this step.
Step 6: 6-Deoxotyphasterol => 6-Deoxocastasterone. 6-Deoxotyphasterol + NADPH + H+ + Oxygen <=> 6-Deoxocastasterone + NADP+ + H2O (R07474, EC 1.14.-.-). Catalysed by typhasterol/6-deoxotyphasterol 2alpha-hydroxylase: 102614590, 102622791, 102623100, 102623372, 102627256.
Step 7: 6-Deoxocastasterone => 6alpha-Hydroxycastasterone. 6-Deoxocastasterone + Oxygen + [Reduced NADPH---hemoprotein reductase] <=> 6alpha-Hydroxycastasterone + H2O + [Oxidized NADPH---hemoprotein reductase] (R07450, EC 1.14.14.179). Catalysed by brassinosteroid 6-oxygenase: 102613870, 102627864.
Step 8: 6alpha-Hydroxycastasterone => Castasterone. 6alpha-Hydroxycastasterone + Oxygen + [Reduced NADPH---hemoprotein reductase] <=> Castasterone + 2 H2O + [Oxidized NADPH---hemoprotein reductase] (R07451, EC 1.14.14.179). Catalysed by brassinosteroid 6-oxygenase: 102613870, 102627864.

Further reactions
- Campest-4-en-3-one => 5alpha-Campestan-3-one. Campest-4-en-3-one + NADPH + H+ <=> 5alpha-Campestan-3-one + NADP+ (R07429, EC 1.3.1.22). Catalysed by steroid 5-alpha-reductase: 102609492.
- 5alpha-Campestan-3-one => 22alpha-Hydroxy-5alpha-campestan-3-one. 5alpha-Campestan-3-one + Oxygen + [Reduced NADPH---hemoprotein reductase] <=> 22alpha-Hydroxy-5alpha-campestan-3-one + [Oxidized NADPH---hemoprotein reductase] + H2O (R07453, EC 1.14.14.178). Catalysed by steroid 22S-hydroxylase: 102623486; steroid 22S-hydroxylase: 102607509, 102625685.
- 6-Deoxocathasterone => 6-Deoxoteasterone. 6-Deoxocathasterone + Oxygen <=> 6-Deoxoteasterone + H2O (R07448, EC 1.14.-.-). Catalysed by 3-epi-6-deoxocathasterone 23-monooxygenase: 102623590; 3-epi-6-deoxocathasterone 23-monooxygenase: 102610008.
- 3-Dehydro-6-deoxoteasterone => 3-Dehydroteasterone. 3-Dehydro-6-deoxoteasterone + 2 Oxygen + 2 [Reduced NADPH---hemoprotein reductase] <=> 3-Dehydroteasterone + 3 H2O + 2 [Oxidized NADPH---hemoprotein reductase] (R07457, EC 1.14.14.179). Catalysed by brassinosteroid 6-oxygenase: 102613870, 102627864.
- Typhasterol => Castasterone. Typhasterol + NADPH + H+ + Oxygen <=> Castasterone + NADP+ + H2O (R07470, EC 1.14.-.-). Catalysed by typhasterol/6-deoxotyphasterol 2alpha-hydroxylase: 102614590, 102622791, 102623100, 102623372, 102627256.
- Brassinolide <=> 26-Hydroxybrassinolide (R09762, EC 1.14.-.-). Catalysed by PHYB activation tagged suppressor 1: 102613265.
- Castasterone <=> 26-Hydroxycastasterone (R09761, EC 1.14.-.-). Catalysed by PHYB activation tagged suppressor 1: 102613265.
- 6-Deoxoteasterone => Teasterone. 6-Deoxoteasterone + 2 Oxygen + 2 [Reduced NADPH---hemoprotein reductase] <=> Teasterone + 3 H2O + 2 [Oxidized NADPH---hemoprotein reductase] (R07455, EC 1.14.14.179). Catalysed by brassinosteroid 6-oxygenase: 102613870, 102627864.
- 6-Deoxoteasterone <=> 3-Dehydro-6-deoxoteasterone. 6-Deoxoteasterone + [Reduced NADPH---hemoprotein reductase] + Oxygen <=> 3-Dehydro-6-deoxoteasterone + [Oxidized NADPH---hemoprotein reductase] + 2 H2O (R12965, EC 1.14.19.79). Catalysed by 3beta,22alpha-dihydroxysteroid 3-dehydrogenase: 102608450.
- 3-epi-6-Deoxocathasterone => 6-Deoxotyphasterol. 3-epi-6-Deoxocathasterone + [Reduced NADPH---hemoprotein reductase] + Oxygen <=> 6-Deoxotyphasterol + [Oxidized NADPH---hemoprotein reductase] + H2O (R07792, EC 1.14.14.147). Catalysed by 3-epi-6-deoxocathasterone 23-monooxygenase: 102623590; 3-epi-6-deoxocathasterone 23-monooxygenase: 102610008.
- 6-Deoxotyphasterol => Typhasterol. 6-Deoxotyphasterol + 2 Oxygen + 2 [Reduced NADPH---hemoprotein reductase] <=> Typhasterol + 3 H2O + 2 [Oxidized NADPH---hemoprotein reductase] (R07458, EC 1.14.14.179). Catalysed by brassinosteroid 6-oxygenase: 102613870, 102627864.
- Campestanol => 6-Deoxocathasterone. Campestanol + Oxygen + [Reduced NADPH---hemoprotein reductase] <=> 6-Deoxocathasterone + [Oxidized NADPH---hemoprotein reductase] + H2O (R07454, EC 1.14.14.178). Catalysed by steroid 22S-hydroxylase: 102623486; steroid 22S-hydroxylase: 102607509, 102625685.
- 6-Oxocampestanol => Cathasterone. 6-Oxocampestanol + Oxygen + NADPH <=> Cathasterone + NADP+ + H2O (R07430, EC 1.14.13.-). Catalysed by steroid 22S-hydroxylase: 102623486.
- Cathasterone => Teasterone. Cathasterone + Oxygen + Reduced acceptor <=> Teasterone + H2O + Acceptor (R07431, EC 1.14.-.-). Catalysed by 3-epi-6-deoxocathasterone 23-monooxygenase: 102623590; 3-epi-6-deoxocathasterone 23-monooxygenase: 102610008.
- Campest-4-en-3-one => (22S)-22-Hydroxycampest-4-en-3-one. Campest-4-en-3-one + Oxygen + [Reduced NADPH---hemoprotein reductase] <=> (22S)-22-Hydroxycampest-4-en-3-one + [Oxidized NADPH---hemoprotein reductase] + H2O (R07452, EC 1.14.14.178). Catalysed by steroid 22S-hydroxylase: 102623486; steroid 22S-hydroxylase: 102607509, 102625685.
- (22S)-22-Hydroxycampest-4-en-3-one => (22R,23R)-22,23-Dihydroxy-campest-4-en-3-one. (22S)-22-Hydroxycampest-4-en-3-one + [Reduced NADPH---hemoprotein reductase] + Oxygen <=> (22R,23R)-22,23-Dihydroxy-campest-4-en-3-one + [Oxidized NADPH---hemoprotein reductase] + H2O (R07787, EC 1.14.14.147). Catalysed by 3-epi-6-deoxocathasterone 23-monooxygenase: 102623590; 3-epi-6-deoxocathasterone 23-monooxygenase: 102610008.
- 22alpha-Hydroxy-campesterol => (22R,23R)-22,23-Dihydroxycampesterol. 22alpha-Hydroxy-campesterol + [Reduced NADPH---hemoprotein reductase] + Oxygen <=> (22R,23R)-22,23-Dihydroxycampesterol + [Oxidized NADPH---hemoprotein reductase] + H2O (R07786, EC 1.14.14.147). Catalysed by 3-epi-6-deoxocathasterone 23-monooxygenase: 102623590; 3-epi-6-deoxocathasterone 23-monooxygenase: 102610008.

Compounds on the reference map, across all species
Campesterol; Brassinolide; Campest-4-en-3beta-ol; Campest-4-en-3-one; 5alpha-Campestan-3-one; Campestanol; 6alpha-Hydroxycampestanol; 6-Oxocampestanol; Cathasterone; Teasterone; 3-Dehydroteasterone; Typhasterol; Castasterone; 22alpha-Hydroxy-campesterol; (22S)-22-Hydroxycampest-4-en-3-one; 22alpha-Hydroxy-5alpha-campestan-3-one; 6-Deoxocathasterone; 6-Deoxoteasterone; 3-Dehydro-6-deoxoteasterone; 6-Deoxotyphasterol; 6-Deoxocastasterone; 6alpha-Hydroxycastasterone; 3-epi-6-Deoxocathasterone; (22R,23R)-22,23-Dihydroxycampesterol; (22R,23R)-22,23-Dihydroxy-campest-4-en-3-one; 7-Oxateasterone; 7-Oxatyphasterol; 26-Hydroxycastasterone; 26-Hydroxybrassinolide

Modules complete in this genome
- Castasterone biosynthesis, plants, campesterol => castasterone (M00371)

Related pathways
- Steroid biosynthesis
